D-tagatose 6-phosphate degradation in Lentilactobacillus hilgardii DSM 20176 = ATCC 8290

Class: Carbohydrate metabolism. Proteins placed by automatic annotation (unreviewed entries).

Sub-pathway: D-glyceraldehyde 3-phosphate and glycerone phosphate from D-tagatose 6-phosphate
Step 2 of 2: tagatose-bisphosphate aldolase (EC 4.1.2.40). Genes: lacD (HMPREF0519_0688, C0XHH7)
  D-tagatofuranose 1,6-bisphosphate = D-glyceraldehyde 3-phosphate + dihydroxyacetone phosphate [RHEA:22948]
